# Gp2
Organism: Mus musculus (translated from human by orthology)
Identifier: Q9D733
Protein name: Pancreatic secretory granule membrane major glycoprotein GP2

Regulation collected from pathway and interaction resources:
Signalling regulators without a cited paper, each acts on Gp2: Yes1 [PhosphoPoint]
Binding partners, no direction known: Amy1 [HPRD, SPIKE; PMID 1284286, 16189514]; Anxa4 [HPRD, SPIKE; PMID 12324456, 16189514]; Gp2 [HINT, HPRD; PMID 35273390, 1531535]